A KEGG organism pathway
Organism: Nocardiopsis sp. LDBS0036 (Prokaryotes > Bacteria > Actinomycetota > Nocardiopsis)
The steps and any description are KEGG's general ones. This genome's genes are matched to them by orthology.
Only part of this genome's gene assignments is listed here.

## Reaction sequence 1
1) Pimeloyl-[acyl-carrier protein] => 8-Amino-7-oxononanoate. Pimeloyl-[acyl-carrier protein] + L-Alanine <=> 8-Amino-7-oxononanoate + Acyl-carrier protein + CO2 (R10124, EC 2.3.1.47). Catalysed by 8-amino-7-oxononanoate synthase: UIS43_24790.
2) New starting compound: Pimeloyl-CoA => 8-Amino-7-oxononanoate. Pimeloyl-CoA + L-Alanine <=> 8-Amino-7-oxononanoate + CoA + CO2 (R03210, EC 2.3.1.47). Catalysed by 8-amino-7-oxononanoate synthase: UIS43_24790.
3) 8-Amino-7-oxononanoate => 7,8-Diaminononanoate. S-Adenosyl-L-methionine + 8-Amino-7-oxononanoate <=> S-Adenosyl-4-methylthio-2-oxobutanoate + 7,8-Diaminononanoate (R03231, EC 2.6.1.62). Catalysed by adenosylmethionine---8-amino-7-oxononanoate aminotransferase: UIS43_24795.
4) 7,8-Diaminononanoate => Dethiobiotin. ATP + 7,8-Diaminononanoate + CO2 <=> ADP + Orthophosphate + Dethiobiotin (R03182, EC 6.3.3.3). Catalysed by dethiobiotin synthetase: bioD (UIS43_24800).
5) Dethiobiotin => Biotin. Dethiobiotin + Sulfur donor + 2 S-Adenosyl-L-methionine + 2 e- + 2 H+ <=> Biotin + 2 L-Methionine + 2 5'-Deoxyadenosine (R01078, EC 2.8.1.6). Catalysed by biotin synthase: bioB (UIS43_04185).

## Further reactions
* Malonyl-[acp] methyl ester => 3-Ketoglutaryl-[acp] methyl ester. Malonyl-[acp] methyl ester + Malonyl-[acyl-carrier protein] <=> 3-Ketoglutaryl-[acp] methyl ester + CO2 + Acyl-carrier protein (R10115, EC 2.3.1.179). Catalysed by 3-oxoacyl-[acyl-carrier-protein] synthase II: fabF (UIS43_08410), UIS43_25700.
* 3-Ketoglutaryl-[acp] methyl ester => 3-Hydroxyglutaryl-[acp] methyl ester. 3-Ketoglutaryl-[acp] methyl ester + NADPH + H+ <=> 3-Hydroxyglutaryl-[acp] methyl ester + NADP+ (R10116, EC 1.1.1.100). Catalysed by 3-oxoacyl-[acyl-carrier protein] reductase: fabG (UIS43_03280), UIS43_03645, UIS43_04745, UIS43_06780, UIS43_07545, UIS43_16575, UIS43_16880, UIS43_18185, fabG (UIS43_24130), UIS43_24420, UIS43_27685.
* Glutaryl-[acp] methyl ester => 3-Ketopimeloyl-[acp] methyl ester. Glutaryl-[acp] methyl ester + Malonyl-[acyl-carrier protein] <=> 3-Ketopimeloyl-[acp] methyl ester + CO2 + Acyl-carrier protein (R10119, EC 2.3.1.179). Catalysed by 3-oxoacyl-[acyl-carrier-protein] synthase II: fabF, UIS43_25700.
* 3-Ketopimeloyl-[acp] methyl ester => 3-Hydroxypimeloyl-[acp] methyl ester. 3-Ketopimeloyl-[acp] methyl ester + NADPH + H+ <=> 3-Hydroxypimeloyl-[acp] methyl ester + NADP+ (R10120, EC 1.1.1.100). Catalysed by 3-oxoacyl-[acyl-carrier protein] reductase: fabG, UIS43_03645, UIS43_04745, UIS43_06780, UIS43_07545, UIS43_16575, UIS43_16880, UIS43_18185, UIS43_24420, UIS43_27685.
* 8-Amino-7-(carboxyamino)nonanoate => Dethiobiotin. 8-Amino-7-(carboxyamino)nonanoate + ATP <=> Dethiobiotin + ADP + Orthophosphate (R12934, EC 6.3.3.3). Catalysed by dethiobiotin synthetase: bioD.
* Biotin => Biotinyl-5'-AMP. ATP + Biotin <=> Diphosphate + Biotinyl-5'-AMP (R01074, EC 6.3.4.15). Catalysed by BirA family transcriptional regulator, biotin operon repressor / biotin---[acetyl-CoA-carboxylase] ligase: UIS43_13375.
* Biotinyl-5'-AMP => Holo-[carboxylase]. Biotinyl-5'-AMP + Apo-[carboxylase] <=> AMP + Holo-[carboxylase] (R05145, EC 6.3.4.15). Catalysed by BirA family transcriptional regulator, biotin operon repressor / biotin---[acetyl-CoA-carboxylase] ligase: UIS43_13375.

The pathway described above: Biotin metabolism - Nocardiopsis sp. LDBS0036
KEGG pathway nocb00780
Class: Metabolism > Metabolism of cofactors and vitamins

## Modules complete in this genome
* Biotin biosynthesis, pimeloyl-ACP/CoA => biotin (M00123)
